23S rRNA modification in Dysgonomonas HDW5A

Genome GCF_011299555.1 (Bacteroidota); 6 of 12 orthologous groups present.

- RlmH, 23S rRNA pseudoU1915 N3-methylase RlmH (COG1576; EC 2.1.1.177): G7050_RS04855 (WP_166111998.1, 157 aa)
- RlmK, 23S rRNA G2069 N7-methylase RlmK or C1962 C5-methylase RlmI (COG1092; EC 2.1.1.264): G7050_RS06845 (WP_166113045.1, 299 aa), G7050_RS07560 (WP_166113475.1, 395 aa)
- RlmL, 23S rRNA G2445 N2-methylase RlmL (COG0116; EC 2.1.1.173): G7050_RS03560 (WP_255499250.1, 393 aa)
- RlmN, 23S rRNA A2503 and tRNA A37 adenine C2-methylase RlmN (COG0820; EC 2.1.1.192): G7050_RS02915 (WP_166110957.1, 341 aa)
- RlhA, 23S rRNA C2501 and tRNA U34 5'-hydroxylation protein RlhA/YrrN/YrrO (COG0826): G7050_RS11270 (WP_185154934.1, 423 aa), G7050_RS15410 (WP_166117049.1, 607 aa)
- RluA, 23S rRNA- or tRNA-specific pseudouridine synthase RluA (COG0564; EC 5.4.99.28;EC 5.4.99.29): G7050_RS09540 (WP_166114489.1, 353 aa), G7050_RS15340 (WP_166117013.1, 310 aa), G7050_RS16600 (WP_166117383.1, 224 aa)
Not found in this genome: RlmE (COG0293), RlmF (COG3129), RlmJ (COG2961), RlmM (COG2933), MrnC (COG1939), YhaM (COG3481)
